AMP biosynthesis via salvage pathway in Laetiporus sulphureus 93-53

Class: Purine metabolism. Proteins placed by automatic annotation (unreviewed entries).

Sub-pathway: AMP from adenine
Step 1 of 1: adenine phosphoribosyltransferase (EC 2.4.2.7). Genes: LAESUDRAFT_740043 (A0A165I8B1)
  AMP + diphosphate = 5-phospho-alpha-D-ribose 1-diphosphate + adenine [RHEA:16609]

Sub-pathway: AMP from adenosine
Step 1 of 1: adenosine kinase (EC 2.7.1.20). Genes: LAESUDRAFT_763975 (A0A165BJ16)
  adenosine + ATP = AMP + ADP + H(+) [RHEA:20824]
